Pyruvate fermentation in Micromonospora haikouensis

Class: Fermentation. Proteins placed by automatic annotation (unreviewed entries).

Sub-pathway: formate from pyruvate
Step 1 of 1: formate C-acetyltransferase (EC 2.3.1.54). Genes: TK50_26440 (A0A0D0UTR0)
  formate + acetyl-CoA = pyruvate + CoA [RHEA:11844]
